Organism: Aegilops tauschii
Source: MapMan bin assignment (PLAZA 5.0)

Genes assigned to this bin (1):
- AET4Gv20719400

MapMan bin: Nucleotide metabolism > pyrimidines > catabolism > pseudouridine catabolic pathway > pseudouridine monophosphate glycosylase (PUMY)
Identifier: 6.2.4.7.2
Parent bin: Nucleotide metabolism > pyrimidines > catabolism > pseudouridine catabolic pathway
